Pathway: Wnt signaling pathway - Chanodichthys erythropterus (predatory carp)
KEGG pathway cery04310
Organism: Chanodichthys erythropterus (predatory carp) (Eukaryotes > Animals > Fishes > Cypriniformes)
Projected from a reference pathway through KEGG orthologs, so not all of it need apply to this organism.
Class: Environmental Information Processing > Signal transduction

Wnt proteins are secreted morphogens that are required for basic developmental processes, such as cell-fate specification, progenitor-cell proliferation and the control of asymmetric cell division, in many different species and organs. There are at least three different Wnt pathways: the canonical pathway, the planar cell polarity (PCP) pathway and the Wnt/Ca2+ pathway. In the canonical Wnt pathway, the major effect of Wnt ligand binding to its receptor is the stabilization of cytoplasmic beta-catenin through inhibition of the bea-catenin degradation complex. Beta-catenin is then free to enter the nucleus and activate Wnt-regulated genes through its interaction with TCF (T-cell factor) family transcription factors and concomitant recruitment of coactivators. Planar cell polarity (PCP) signaling leads to the activation of the small GTPases RHOA (RAS homologue gene-family member A) and RAC1, which activate the stress kinase JNK (Jun N-terminal kinase) and ROCK (RHO-associated coiled-coil-containing protein kinase 1) and leads to remodelling of the cytoskeleton and changes in cell adhesion and motility. WNT-Ca2+ signalling is mediated through G proteins and phospholipases and leads to transient increases in cytoplasmic free calcium that subsequently activate the kinase PKC (protein kinase C) and CAMKII (calcium calmodulin mediated kinase II) and the phosphatase calcineurin.

[Interactions and regulation (reference wiring, genes placed by orthology)]
rspo1/rspo2/rspo3 is linked to lgr4/lgr6 (relation type not given).
rspo1/rspo2/rspo3 inhibits 137034167 [RNF43] and znrf3.
znrf3 inhibits fzd2 group (fzd2, fzd3b, fzd3a, fzd4, fzd8b, fzd8a, fzd5, fzd7b, fzd7a, fzd1, fzd9b, fzd10, fzd9a, 137002266 [FZD6], 137018669 [FZD6]).
fzd2 group acts indirectly on dvl3a group (dvl3a, dvl1a, dvl1b, dvl2, 137023068 [DVL]).
dvl3a group inhibits gsk3bb/gsk3ba.
dvl3a group binds csnk2a2b group (csnk2a2b, csnk2a4, csnk2a2a, csnk2a1, csnk2b, zgc:86598).
gsk3bb/gsk3ba binds gbp.
gsk3bb/gsk3ba inhibits ctnnb1/137037071 [CTNNB1] by phosphorylation.
gbp binds dvl3a group.
ctnnb1/137037071 [CTNNB1] activates tcf7 group (tcf7, tcf7l1b, tcf7l1a, tcf7l2, lef1).
tcf7 group induces expression of mycb/myca, jun/june, fosl1a, ccnd1 group (ccnd1, ccnd2a, ccnd2b, ccnd3) and ppardb/pparda.
137034167 [RNF43] inhibits fzd2 group.
porcn/porcnl activates wnt2ba group (wnt2ba, wnt2, wnt2bb, wnt3a, wnt3, wnt4, wnt4b, wnt5b, wnt5a, wnt6a, wnt6b, wnt7ab, wnt7bb, wnt7aa, wnt7ba, wnt9a, wnt9b, wnt10b, wnt10a, wnt11, wnt11f2, wnt16, wnt1).
wnt2ba group activates fzd2 group and lrp5/lrp6.
lrp5/lrp6 binds fzd2 group.
dand5 inhibits wnt2ba group.
notum2/notum1a/notum1b inhibits wnt2ba group.
sfrp1b group (sfrp1b, sfrp1a, sfrp2l, sfrp2, frzb) inhibits wnt2ba group and fzd2 group.
prkacbb group (prkacbb, prkacaa, prkacba, prkacab) binds psen1.
prkacbb group inhibits gsk3bb/gsk3ba.
prkacbb group phosphorylates ctnnb1/137037071 [CTNNB1].
psen1 activates ctnnb1/137037071 [CTNNB1].
csnk1a1 binds axin1/axin2 and ctnnb1/137037071 [CTNNB1].
axin1/axin2 binds csnk1e, dvl3a group, gsk3bb/gsk3ba, apc2/apc and ctnnb1/137037071 [CTNNB1].
apc2/apc binds ctnnb1/137037071 [CTNNB1] and dvl3a group.
lzts2b/lzts2a inhibits ctnnb1/137037071 [CTNNB1].
map3k7 phosphorylates nlk2/nlk1.
nlk2/nlk1 inhibits tcf7 group by phosphorylation.
chd8 inhibits ctnnb1/137037071 [CTNNB1].
ruvbl1 binds tcf7 group and ctnnb1/137037071 [CTNNB1].
smad4a group (smad4a, smad4b, smad10b, smad10a) activates tcf7 group.
ep300a group (ep300a, ep300b, crebbpa, 137017252 [EP300]) binds tcf7 group.
wif1 inhibits wnt2ba group.
dkk1b/dkk1a/dkk2 inhibits lrp5/lrp6.
sost inhibits lrp5/lrp6.
bambib/bambia activates lrp5/lrp6 and fzd2 group by binding.
bambib/bambia activates dvl3a group.
apcdd1l/137003007 [APCDD1]/137014201 [APCDD1] inhibits wnt2ba group and lrp5/lrp6.
nkd2b/nkd1 activates dvl3a group.
nkd2b/nkd1 inhibits dvl3a group.
dvl3a group acts indirectly on rac1a group (rac1a, rac1b, rac2, rac3b, rac3a).
dvl3a group binds vangl2/vangl1/137032502 [VANGL] and prickle1a group (prickle1a, prickle2b, prickle1b, prickle2a, prickle3).
prickle1a group binds vangl2/vangl1/137032502 [VANGL].
rac1a group activates mapk8b group (mapk8b, mapk9, mapk10, mapk8a).
senp2 group (senp2, 137015092 [SENP2], 137015702 [SENP2], 137016141 [SENP2], 137025108 [SENP2]) inhibits dvl3a group.
tp53/137030267 [TP53] acts indirectly on siah1.
siah1 binds cacybp and ctnnb1/137037071 [CTNNB1].
cacybp binds skp1.
skp1 binds tbl1xr1b/tbl1xr1a/tbl1x.
tbl1xr1b/tbl1xr1a/tbl1x binds apc2/apc.
tbl1xr1b/tbl1xr1a/tbl1x ubiquitinates ctnnb1/137037071 [CTNNB1].
apc2/apc binds skp1.
fbxw11a/fbxw11b ubiquitinates ctnnb1/137037071 [CTNNB1].
fbxw11a/fbxw11b binds skp1.
skp1 binds cul1a/cul1b.
cul1a/cul1b binds rbx1.
ctnnbip1 inhibits ctnnb1/137037071 [CTNNB1].
mcc inhibits ccar2.
ccar2 inhibits sirt1.
sirt1 inhibits ctnnb1/137037071 [CTNNB1].
sox17 inhibits tcf7 group.
ctbp2a group (ctbp2a, ctbp2l, 137003454 [CTBP], 137011154 [CTBP]) inhibits tcf7 group.
tle3a group (tle3a, tle2a, tle2b, tle3b) inhibits tcf7 group.
ctnnd2b/ctnnd2a inhibits tcf7 group.
rhoac group (rhoac, rhoca, rhoaa, rhocb, rhoab, 137028439 [RHOA]) acts indirectly on mapk8b group.
rhoac group dissociates from daam1a/daam2/daam1b.
rhoac group activates rock2b/rock2a.
daam1a/daam2/daam1b binds dvl3a group.
wnt11/wnt11f2 activates fzd2 group.
fzd2 group binds gpc4, ror1/ror2 and ryk.
invs binds dvl3a group.
wnt5b/wnt5a activates fzd2 group.
fzd2 group acts indirectly on plcb2 group (plcb2, plcb1, plcb4a, plcb4b, plcb1l, plcb3).
plcb2 group is linked to camk2g1 group (camk2g1, camk2a, camk2g2, camk2b2, camk2d1, camk2d2, camk2b1), ppp3ca group (ppp3ca, ppp3cb, ppp3ccb, ppp3cca, ppp3r1a, ppp3r1b, 137031141 [PPP3C]) and prkcaa group (prkcaa, prkcab, prkcbb, prkcba, prkcg) via Calcium cation.
ppp3ca group dephosphorylates nfatc1 group (nfatc1, nfatc2a, nfatc3b, nfatc3a, nfatc4, 137011264 [NFATC2]).

[Genes]
porcn (137026349): O-palmitoleoyl transferase [K00181; EC 2.3.1.250]
porcnl (137027032): O-palmitoleoyl transferase [K00181; EC 2.3.1.250]
wnt2ba (137010709): wingless-type MMTV integration site family, member 2 [K00182]
wnt2 (137023371): wingless-type MMTV integration site family, member 2 [K00182]
wnt2bb (137027111): wingless-type MMTV integration site family, member 2 [K00182]
wnt3a (137002629): protein Wnt-3a [K00312]
wnt3 (137007487): proto-oncogene Wnt-3 [K00312]
wnt4 (137020969): wingless-type MMTV integration site family, member 4 [K00408]
wnt4b (137026922): wingless-type MMTV integration site family, member 4 [K00408]
wnt5b (137024258): wingless-type MMTV integration site family, member 5 [K00444]
wnt5a (137026703): wingless-type MMTV integration site family, member 5 [K00444]
wnt6a (137011256): wingless-type MMTV integration site family, member 6 [K00445]
wnt6b (137035755): wingless-type MMTV integration site family, member 6 [K00445]
wnt7ab (137008962): wingless-type MMTV integration site family, member 7 [K00572]
wnt7bb (137014499): wingless-type MMTV integration site family, member 7 [K00572]
wnt7aa (137021513): wingless-type MMTV integration site family, member 7 [K00572]
wnt7ba (137024464): wingless-type MMTV integration site family, member 7 [K00572]
wnt9a (137003407): wingless-type MMTV integration site family, member 9 [K01064]
wnt9b (137012435): wingless-type MMTV integration site family, member 9 [K01064]
wnt10b (137008901): wingless-type MMTV integration site family, member 10 [K01357]
wnt10a (137035500): wingless-type MMTV integration site family, member 10 [K01357]
wnt11 (137029614): wingless-type MMTV integration site family, member 11 [K01384]
wnt11f2 (137034758): wingless-type MMTV integration site family, member 11 [K01384]
wnt16 (137023860): wingless-type MMTV integration site family, member 16 [K01558]
dand5 (137033207): cerberus 1 [K01645]
wif1 (137024377): WNT inhibitory factor 1 [K01691]
apc2 (137021177): adenomatosis polyposis coli protein [K02085]
apc (137028517): adenomatosis polyposis coli protein [K02085]
ctnnb1 (137030748): catenin beta 1 [K02105]
137037071: catenin beta 1 [K02105]
axin1 (137017803): axin 1 [K02157]
dkk1b (137007405): dickkopf 1/2/4 [K02165]
dkk1a (137020864): dickkopf 1/2/4 [K02165]
dkk2 (137032875): dickkopf 1/2/4 [K02165]
sfrp1b (137029732): secreted frizzled-related protein 1 [K02166]
sfrp1a (137033941): secreted frizzled-related protein 1 [K02166]
sfrp2l (137005211): secreted frizzled-related protein 2 [K02176]
sfrp2 (137032524): secreted frizzled-related protein 2 [K02176]
fzd2 (137011606): (RefSeq) frizzled-2 [K02235]
fzd3b (137006316): (RefSeq) frizzled-3b isoform X1 [K02329]
fzd3a (137018470): (RefSeq) frizzled-3a isoform X1 [K02329]
dvl3a (137002475): segment polarity protein dishevelled [K02353]
dvl1a (137008955): segment polarity protein dishevelled [K02353]
dvl1b (137021555): segment polarity protein dishevelled [K02353]
137023068: segment polarity protein dishevelled [K02353]
dvl2 (137031093): segment polarity protein dishevelled [K02353]
fzd4 (137004665): (RefSeq) frizzled-4 [K02354]
fzd8b (137002358): (RefSeq) frizzled-8b [K02375]
fzd8a (137013547): (RefSeq) frizzled-8a [K02375]
fzd5 (137035398): (RefSeq) frizzled-5 [K02375]
137002266: frizzled-6-like isoform X1 [K02376]
137018669: frizzled-6-like isoform X1 [K02376]
fzd7b (137010742): (RefSeq) frizzled-7b [K02432]
fzd7a (137035564): (RefSeq) frizzled-7a [K02432]
fzd1 (137037299): (RefSeq) frizzled-1 [K02432]
tcf7 (137012083): transcription factor 7 [K02620]
prkcaa (137010730): protein kinase C, alpha, a [K02677; EC 2.7.11.13]
prkcab (137018000): protein kinase C alpha type [K02677; EC 2.7.11.13]
fzd9b (137022579): (RefSeq) frizzled-9b [K02842]
fzd10 (137026544): (RefSeq) frizzled-10 [K02842]
fzd9a (137033989): (RefSeq) frizzled-9 [K02842]
lrp5 (137014853): low density lipoprotein receptor-related protein 5/6 [K03068]
lrp6 (137024129): low density lipoprotein receptor-related protein 5/6 [K03068]
gsk3bb (137031622): glycogen synthase kinase 3 beta, genome duplicate b isoform X1 [K03083; EC 2.7.11.26]
gsk3ba (137036344): glycogen synthase kinase-3 beta isoform X1 [K03083; EC 2.7.11.26]
skp1 (137013047): S-phase kinase-associated protein 1 [K03094]
gbp (137026278): frequently rearranged in advanced T-cell lymphomas 2 [K03096]
csnk2a2b (137015203): casein kinase II subunit alpha [K03097; EC 2.7.11.1]
csnk2a4 (137021243): casein kinase II subunit alpha [K03097; EC 2.7.11.1]
csnk2a2a (137030102): casein kinase II subunit alpha [K03097; EC 2.7.11.1]
csnk2a1 (137034084): casein kinase II subunit alpha [K03097; EC 2.7.11.1]
zgc:86598 (137037521): casein kinase II subunit alpha [K03097; EC 2.7.11.1]
csnk2b (137037060): casein kinase II subunit beta [K03115]
wnt1 (137008902): wingless-type MMTV integration site family, member 1 [K03209]
nkd2b (137028460): naked cuticle [K03213]
nkd1 (137030404): naked cuticle [K03213]
senp2 (137011215): sentrin-specific protease 2 isoform X1 [K03345; EC 3.4.22.68]
137015092: uncharacterized protein isoform X1 [K03345; EC 3.4.22.68]
137015702: uncharacterized protein isoform X1 [K03345; EC 3.4.22.68]
137016141: uncharacterized protein isoform X1 [K03345; EC 3.4.22.68]
137025108: uncharacterized protein [K03345; EC 3.4.22.68]
cul1a (137002741): cullin-1a isoform X1 [K03347]
cul1b (137013406): cullin-1b isoform X1 [K03347]
fbxw11a (137022501): (RefSeq) F-box and WD repeat domain-containing 11-A isoform X1 [K03362]
fbxw11b (137028796): (RefSeq) F-box and WD repeat domain-containing 11-B isoform X1 [K03362]
rbx1 (137010318): E3 ubiquitin-protein ligase RBX1 [K03868; EC 2.3.2.32]
lgr4 (137029816): (RefSeq) leucine-rich repeat-containing G-protein coupled receptor 4 isoform X1 [K04309]
prkacbb (137002819): protein kinase, cAMP-dependent, catalytic, beta b [K04345; EC 2.7.11.11]
prkacaa (137017306): protein kinase, cAMP-dependent, catalytic, alpha, genome duplicate a [K04345; EC 2.7.11.11]
prkacba (137021706): protein kinase, cAMP-dependent, catalytic, beta a [K04345; EC 2.7.11.11]
prkacab (137032252): cAMP-dependent protein kinase catalytic subunit alpha [K04345; EC 2.7.11.11]
ppp3ca (137012459): serine/threonine-protein phosphatase 2B catalytic subunit alpha isoform [K04348; EC 3.1.3.16]
ppp3cb (137023504): serine/threonine-protein phosphatase 2B catalytic subunit beta isoform [K04348; EC 3.1.3.16]
ppp3ccb (137028810): protein phosphatase 3, catalytic subunit, gamma isozyme, b isoform X1 [K04348; EC 3.1.3.16]
137031141: serine/threonine-protein phosphatase 2B catalytic subunit [K04348; EC 3.1.3.16]
ppp3cca (137034884): protein phosphatase 3, catalytic subunit, gamma isozyme, a isoform X1 [K04348; EC 3.1.3.16]
mycb (137002917): transcriptional regulator Myc-B [K04377]
myca (137013555): transcriptional regulator Myc-A [K04377]
axin2 (137018001): axin 2 [K04385]
rac1a (137007393): ras-related C3 botulinum toxin substrate 1 [K04392]
rac1b (137017996): ras-related C3 botulinum toxin substrate 1b isoform X1 [K04392]
map3k7 (137018920): mitogen-activated protein kinase kinase kinase 7 isoform X1 [K04427; EC 2.7.11.25]
mapk8b (137008268): mitogen-activated protein kinase 8 isoform X1 [K04440; EC 2.7.11.24]
mapk9 (137012088): mitogen-activated protein kinase 9 [K04440; EC 2.7.11.24]
mapk10 (137012171): mitogen-activated protein kinase 10 isoform X1 [K04440; EC 2.7.11.24]
mapk8a (137020639): mitogen-activated protein kinase 8 isoform X1 [K04440; EC 2.7.11.24]
nfatc1 (137037257): nuclear factor of activated T-cells, cytoplasmic 1 isoform X1 [K04446]
jun (137019377): transcription factor AP-1 [K04448]
june (137034610): junE proto-oncogene, AP-1 transcription factor subunit [K04448]
137030267: tumor protein p53 [K04451]
tp53 (137033575): tumor protein p53 [K04451]
nlk2 (137004474): nemo like kinase [K04468; EC 2.7.11.24]
nlk1 (137017430): nemo like kinase [K04468; EC 2.7.11.24]
tcf7l1b (137027367): transcription factor 7-like 1 [K04490]
tcf7l1a (137029462): transcription factor 7-like 1 [K04490]
tcf7l2 (137007969): transcription factor 7-like 2 [K04491]
lef1 (137032206): lymphoid enhancer-binding factor 1 [K04492]
ctnnbip1 (137009296): beta-catenin-interacting protein 1 (inhibitor of beta-catenin and Tcf-4) [K04493]
chd8 (137002372): chromodomain helicase DNA binding protein 8 [K04494; EC 5.6.2.-]
sox17 (137030131): transcription factor SOX17 (SOX group F) [K04495]
137003454: C-terminal binding protein [K04496; EC 1.1.1.428]
ctbp2a (137006335): C-terminal binding protein [K04496; EC 1.1.1.428]
ctbp2l (137008101): C-terminal binding protein [K04496; EC 1.1.1.428]
137011154: C-terminal binding protein [K04496; EC 1.1.1.428]
tle3a (137023362): groucho [K04497]
tle2a (137027765): groucho [K04497]
tle2b (137027767): groucho [K04497]
tle3b (137029800): groucho [K04497]
ep300a (137008167): histone acetyltransferase p300 isoform X1 [K04498; EC 2.3.1.48]
137017252: CREB-binding protein-like isoform X1 [K04498; EC 2.3.1.48]
ep300b (137017372): histone acetyltransferase p300 isoform X1 [K04498; EC 2.3.1.48]
crebbpa (137027824): CREB-binding protein isoform X1 [K04498; EC 2.3.1.48]
ruvbl1 (137010740): RuvB-like protein 1 [K04499; EC 5.6.2.4]
smad4a (137028476): mothers against decapentaplegic homolog 4a isoform X1 [K04501]
smad4b (137033938): mothers against decapentaplegic homolog 4 [K04501]
smad10b (137034677): mothers against decapentaplegic homolog 4 [K04501]
smad10a (137037247): mothers against decapentaplegic homolog 4 [K04501]
fosl1a (137020536): fos-like antigen 1 [K04502]
ccnd1 (137030079): G1/S-specific cyclin-D1 [K04503]
ppardb (137027051): peroxisome proliferator-activated receptor delta [K04504]
pparda (137028264): peroxisome proliferator-activated receptor delta [K04504]
psen1 (137006878): presenilin 1 [K04505; EC 3.4.23.-]
siah1 (137022813): (RefSeq) E3 ubiquitin-protein ligase Siah1 isoform X1 [K04506; EC 2.3.2.27]
cacybp (137003106): calcyclin binding protein [K04507]
tbl1xr1b (137002522): transducin (beta)-like 1 [K04508]
tbl1xr1a (137021625): transducin (beta)-like 1 [K04508]
tbl1x (137035909): transducin (beta)-like 1 [K04508]
vangl2 (137030593): vang-like [K04510]
137032502: vang-like [K04510]
vangl1 (137035934): vang-like [K04510]
prickle1a (137015014): prickle [K04511]
prickle2b (137021592): prickle [K04511]
prickle1b (137024389): prickle [K04511]
prickle2a (137026713): prickle [K04511]
prickle3 (137027320): prickle [K04511]
daam1a (137006088): (RefSeq) disheveled-associated activator of morphogenesis 1 [K04512]
daam2 (137007172): (RefSeq) disheveled-associated activator of morphogenesis 2 isoform X1 [K04512]
daam1b (137018874): (RefSeq) disheveled-associated activator of morphogenesis 1b isoform X1 [K04512]
rhoac (137009798): rho-related GTP-binding protein RhoA-C isoform X1 [K04513]
rhoca (137011321): ras homolog family member Ca [K04513]
rhoaa (137026918): rho-related GTP-binding protein RhoA-A [K04513]
rhocb (137027114): rho-related GTP-binding protein RhoA-D [K04513]
rhoab (137027153): rho-related GTP-binding protein RhoA-B [K04513]
137028439: rho-related GTP-binding protein RhoA-B-like [K04513]
camk2g1 (137007341): calcium/calmodulin-dependent protein kinase (CaM kinase) II gamma 1 isoform X1 [K04515; EC 2.7.11.17]
camk2a (137012019): calcium/calmodulin-dependent protein kinase type II subunit alpha [K04515; EC 2.7.11.17]
camk2g2 (137020496): calcium/calmodulin-dependent protein kinase type II subunit gamma isoform X1 [K04515; EC 2.7.11.17]
camk2b2 (137028537): calcium/calmodulin-dependent protein kinase (CaM kinase) II [K04515; EC 2.7.11.17]
camk2d1 (137030139): calcium/calmodulin-dependent protein kinase type II delta 1 chain isoform X1 [K04515; EC 2.7.11.17]
camk2d2 (137032154): calcium/calmodulin-dependent protein kinase type II delta 2 chain isoform X1 [K04515; EC 2.7.11.17]
camk2b1 (137033820): calcium/calmodulin-dependent protein kinase (CaM kinase) II beta 1 isoform X1 [K04515; EC 2.7.11.17]
celsr1b (137015490): (RefSeq) cadherin EGF LAG seven-pass G-type receptor 1 [K04600]
celsr1a (137024630): (RefSeq) cadherin EGF LAG seven-pass G-type receptor 1 isoform X1 [K04600]
celsr2 (137028412): (RefSeq) cadherin EGF LAG seven-pass G-type receptor 2 [K04601]
celsr3 (137027157): (RefSeq) cadherin EGF LAG seven-pass G-type receptor 3 [K04602]
ror1 (137011337): receptor tyrosine kinase-like orphan receptor 1 [K05122; EC 2.7.10.1]
ror2 (137028942): receptor tyrosine kinase-like orphan receptor 2 [K05123; EC 2.7.10.1]
ryk (137010897): RYK receptor-like tyrosine kinase [K05128; EC 2.7.10.1]
plcb2 (137006304): 1-phosphatidylinositol 4,5-bisphosphate phosphodiesterase beta-2 [K05858; EC 3.1.4.11]
plcb1 (137007131): 1-phosphatidylinositol 4,5-bisphosphate phosphodiesterase beta-1 isoform X1 [K05858; EC 3.1.4.11]
plcb4a (137007133): 1-phosphatidylinositol 4,5-bisphosphate phosphodiesterase beta-4 isoform X1 [K05858; EC 3.1.4.11]
plcb4b (137019294): 1-phosphatidylinositol 4,5-bisphosphate phosphodiesterase beta-4 isoform X1 [K05858; EC 3.1.4.11]
plcb1l (137019295): 1-phosphatidylinositol 4,5-bisphosphate phosphodiesterase beta-1 [K05858; EC 3.1.4.11]
plcb3 (137031154): 1-phosphatidylinositol 4,5-bisphosphate phosphodiesterase beta-3 isoform X1 [K05858; EC 3.1.4.11]
ppp3r1a (137020809): calcineurin subunit B type 1 [K06268]
ppp3r1b (137031842): calcineurin subunit B type 1b [K06268]
rac2 (137017540): Ras-related C3 botulinum toxin substrate 2 [K07860]
rac3b (137007390): Ras-related C3 botulinum toxin substrate 3 [K07861]
rac3a (137017713): Ras-related C3 botulinum toxin substrate 3 [K07861]
gpc4 (137020623): glypican 4 [K08110]
lgr6 (137009175): leucine-rich repeat-containing G-protein coupled receptor 6 [K08399]
csnk1a1 (137021515): casein kinase 1, alpha [K08957; EC 2.7.11.1]
csnk1e (137008191): casein kinase 1, epsilon [K08960; EC 2.7.11.1]
ccnd2a (137015465): G1/S-specific cyclin-D2 [K10151]
ccnd2b (137023774): G1/S-specific cyclin-D2 [K10151]
ccnd3 (137029323): G1/S-specific cyclin-D3 [K10152]
bambib (137003425): BMP and activin membrane-bound inhibitor homolog (Xenopus laevis) b [K10162]
bambia (137007819): BMP and activin membrane-bound inhibitor (Xenopus laevis) homolog a [K10162]
sirt1 (137020319): (RefSeq) NAD-dependent protein deacetylase sirtuin-1 [K11411; EC 2.3.1.286]
137034167: E3 ubiquitin-protein ligase RNF43 isoform X1 [K15694; EC 2.3.2.27]
znrf3 (137034307): (RefSeq) E3 ubiquitin-protein ligase znrf3 isoform X1 [K16273; EC 2.3.2.27]
sost (137007746): sclerostin [K16834]
nfatc2a (137008942): nuclear factor of activated T-cells, cytoplasmic 2 isoform X1 [K17332]
137011264: nuclear factor of activated T-cells, cytoplasmic 2 [K17332]
nfatc3b (137014472): nuclear factor of activated T-cells, cytoplasmic 3 isoform X1 [K17333]
nfatc3a (137031362): nuclear factor of activated T-cells, cytoplasmic 3 isoform X1 [K17333]
nfatc4 (137002940): nuclear factor of activated T-cells, cytoplasmic 4 [K17334]
rock2b (137019056): rho-associated protein kinase 2b isoform X1 [K17388; EC 2.7.11.39]
rock2a (137020656): rho-associated protein kinase 2 isoform X1 [K17388; EC 2.7.11.39]
rspo1 (137026766): R-spondin 1 [K19471]
invs (137034922): inversin [K19626]
prkcbb (137017725): protein kinase C beta type isoform X1 [K19662; EC 2.7.11.13]
prkcba (137033110): protein kinase C, beta a isoform X1 [K19662; EC 2.7.11.13]
prkcg (137025670): protein kinase C alpha type [K19663; EC 2.7.11.13]
notum2 (137011305): O-palmitoleoyl-L-serine hydrolase [K19882; EC 3.1.1.98]
notum1a (137013481): O-palmitoleoyl-L-serine hydrolase [K19882; EC 3.1.1.98]
notum1b (137020933): O-palmitoleoyl-L-serine hydrolase [K19882; EC 3.1.1.98]
ankrd6a (137006255): ankyrin repeat domain-containing protein 6 [K21435]
ankrd6b (137018845): ankyrin repeat domain-containing protein 6 [K21435]
137029046: CCN family member 4 [K22471]
ccn4b (137034099): CCN family member 4 [K22471]
ccn4a (137037600): CCN family member 4 [K22471]
rspo2 (137029285): R-spondin 2 [K23097]
rspo3 (137026343): R-spondin 3 [K23098]
cby1 (137007385): protein chibby 1 [K23402]
ctnnd2b (137002476): catenin delta-2 [K23491]
ctnnd2a (137013554): catenin delta-2 [K23491]
smad3b (137023356): mothers against decapentaplegic homolog 3b [K23605]
smad3a (137031379): mothers against decapentaplegic homolog 3a [K23605]
frzb (137036004): secreted frizzled-related protein 3 [K25481]
ccdc88c (137006139): protein Daple [K25811]
137003007: protein APCDD1 [K25812]
apcdd1l (137011363): protein APCDD1 [K25812]
137014201: protein APCDD1 [K25812]
ccar2 (137028507): cell cycle and apoptosis regulator protein 2 [K25816]
lzts2b (137008338): leucine zipper putative tumor suppressor 2 [K26471]
lzts2a (137020377): leucine zipper putative tumor suppressor 2 [K26471]
mcc (137034414): colorectal mutant cancer protein [K26734]
